Organism: Tarenaya hassleriana
Source: MapMan bin assignment (PLAZA 5.0)

Group-II (28):
THA.LOC104800653, THA.LOC104805417, THA.LOC104807457, THA.LOC104807616, THA.LOC104807887, THA.LOC104809257, THA.LOC104809271, THA.LOC104809865, THA.LOC104810786, THA.LOC104811477, THA.LOC104814191, THA.LOC104814265, THA.LOC104816167, THA.LOC104818251, THA.LOC104818987, THA.LOC104819507, THA.LOC104819780, THA.LOC104820613, THA.LOC104821146, THA.LOC104821236, THA.LOC104821440, THA.LOC104822180, THA.LOC104822474, THA.LOC104822810, THA.LOC104823016,
THA.LOC104825257, THA.LOC104826600, THA.LOC104827278

Group-III (14):
THA.LOC104799472, THA.LOC104803899, THA.LOC104805636, THA.LOC104812906, THA.LOC104815175, THA.LOC104816641, THA.LOC104818463, THA.LOC104819268, THA.LOC104820423, THA.LOC104821210, THA.LOC104821858, THA.LOC104822042, THA.LOC104823819, THA.LOC104827183

Bifunctional co-chaperone (2):
THA.LOC104802655, THA.LOC104818989

MapMan bin: Protein homeostasis > ubiquitin-proteasome system > ubiquitin-fold protein conjugation > ubiquitin conjugation (ubiquitylation) > ubiquitin-ligase E3 activities > U-Box E3 ligase activities
Identifier: 19.2.2.1.4.2
Parent bin: Protein homeostasis > ubiquitin-proteasome system > ubiquitin-fold protein conjugation > ubiquitin conjugation (ubiquitylation) > ubiquitin-ligase E3 activities
Child terms with annotated genes: Protein homeostasis > ubiquitin-proteasome system > ubiquitin-fold protein conjugation > ubiquitin conjugation (ubiquitylation) > ubiquitin-ligase E3 activities > U-Box E3 ligase activities > group-II ligase (28); Protein homeostasis > ubiquitin-proteasome system > ubiquitin-fold protein conjugation > ubiquitin conjugation (ubiquitylation) > ubiquitin-ligase E3 activities > U-Box E3 ligase activities > group-III ligase (14); Protein homeostasis > ubiquitin-proteasome system > ubiquitin-fold protein conjugation > ubiquitin conjugation (ubiquitylation) > ubiquitin-ligase E3 activities > U-Box E3 ligase activities > bifunctional co-chaperone and E3 ubiquitin ligase (CHIP) (2)
